Gut microbiome atlas model msp_0114: Alanine, aspartate and glutamate metabolism
Organism: Bacteroides coprophilus (metagenomic species pangenome msp_0114)
19 reactions.
The model file names no subsystems; reactions are grouped by the subsystem or pathway that their identifiers have in BiGG, VMH, KEGG or MetaCyc, so a group may be only a fragment of its pathway.

reaction | equation | compartment | EC | gene rule | PMID
2-Oxoglutaramate amidohydrolase | H2O + 2-Oxoglutaramate => NH3 + 2-Oxoglutarate | cytosol | 3.5.1.3 | - | -
L-Glutamate:NADP+ oxidoreductase (transaminating) | NADPH + 2-Oxoglutarate + L-Glutamine + H+ => NADP + 2 L-Glutamate | cytosol | 1.4.1.13 | - | -
L-Glutamate:ammonia ligase (ADP-forming) | ATP + NH3 + L-Glutamate => ADP + Phosphate + L-Glutamine + H+ | cytosol | 6.3.1.2 | - | -
L-Glutamine amidohydrolase | H2O + L-Glutamine => NH3 + L-Glutamate | cytosol | 3.5.1.2, 3.5.1.38, 6.3.5.5 | - | -
L-Glutamate 1-carboxy-lyase | L-Glutamate + H+ => CO2 + GABA | cytosol | 4.1.1.15, 4.1.1.19 | - | -
4-Aminobutanoate:2-oxoglutarate aminotransferase | 2-Oxoglutarate + GABA <=> L-Glutamate + 4-Oxobutanoate | cytosol | 2.6.1.19 | - | -
L-Aspartate:2-oxoglutarate aminotransferase | 2-Oxoglutarate + L-Aspartate <=> L-Glutamate + Oxaloacetate | cytosol | 2.6.1.1 | - | -
L-1-Pyrroline-5-carboxylate:NAD+ oxidoreductase | NADPH + L-Glutamate + H+ => 2 H2O + NADP + 1-Pyrroline-5-carboxylate | cytosol | 1.5.1.12 | - | -
L-aspartate:L-glutamine amido-ligase (AMP-forming) | H2O + ATP + L-Aspartate + L-Glutamine => PPi + AMP + L-Glutamate + L-Asparagine | cytosol | 6.3.5.4 | - | -
L-Asparagine amidohydrolase | H2O + L-Asparagine => NH3 + L-Aspartate | cytosol | 3.5.1.1, 3.5.1.38 | - | -
L-Aspartic acid:oxygen oxidoreductase (deaminating) | H2O + O2 + L-Aspartate => NH3 + H2O2 + Oxaloacetate | cytosol | 1.4.3.2, 1.4.3.16 | - | -
L-Aspartate:ammonia ligase (AMP-forming) | ATP + NH3 + L-Aspartate => PPi + AMP + L-Asparagine | cytosol | 6.3.1.1 | - | -
L-Aspartate ammonia-lyase | L-Aspartate => NH3 + Fumarate | cytosol | 3.5.1.38, 4.3.1.1 | - | -
L-Aspartate racemase | L-Aspartate <=> D-Aspartate | cytosol | 5.1.1.13 | - | -
L-Citrulline:L-aspartate ligase (AMP-forming) | ATP + L-Aspartate + Citrulline <=> PPi + AMP + L-Argininosuccinate | cytosol | 6.3.4.5 | - | -
N-(L-Argininosuccinate) arginie-lyase | L-Argininosuccinate => L-Arginine + Fumarate | cytosol | 4.3.2.1 | - | -
L-Glutamate:NADP+ oxidoreductase (deaminating) | NADPH + NH3 + 2-Oxoglutarate + H+ => H2O + NADP + L-Glutamate | cytosol | 1.4.1.3, 1.4.1.4 | - | -
2-Oxosuccinamate amidohydrolase | H2O + 2-Oxosuccinamate => NH3 + Oxaloacetate | cytosol | 3.5.1.3 | - | -
L-Alanine:glyoxylate aminotransferase | L-Alanine + Glyoxalate <=> Pyruvate + Glycine | cytosol | 2.6.1.44 | - | -